Organism: Tessaracoccus oleiagri. Proteins placed by automatic annotation (unreviewed entries).

Member: tRNA-guanosine(34) preQ1 transglycosylase (EC 2.4.2.29). Genes: tgt (SAMN04488242_2293, A0A1G9LS31)
  7-aminomethyl-7-carbaguanine + guanosine(34) in tRNA = 7-aminomethyl-7-carbaguanosine(34) in tRNA + guanine [RHEA:24104]

Pathway: tRNA-queuosine biosynthesis (trna modification) in Tessaracoccus oleiagri.
